glycine biosynthesis I

Organism: Zea mays Oh7B
Source: MaizeGDB_E2P2_Oh7B E2P2 pathway table (computationally predicted pathway/genome database)

Steps:
1. L-serine + a tetrahydrofolate <=> glycine + a 5,10-methylenetetrahydrofolate + H2O (EC 2.1.2.1; GLYOHMETRANS-RXN)
   enzyme: glycine hydroxymethyltransferase, encoded by Zm00038ab026330, Zm00038ab031400, Zm00038ab058120, Zm00038ab148870, Zm00038ab158630, Zm00038ab164120, Zm00038ab164190, Zm00038ab172950, Zm00038ab325620, Zm00038ab353280, Zm00038ab374800, Zm00038ab398410, Zm00038ab441520

Genes (13): Zm00038ab026330, Zm00038ab031400, Zm00038ab058120, Zm00038ab148870, Zm00038ab158630, Zm00038ab164120, Zm00038ab164190, Zm00038ab172950, Zm00038ab325620, Zm00038ab353280, Zm00038ab374800, Zm00038ab398410, Zm00038ab441520

Identifier: GLYSYN-PWY
Pathway class: Glycine Biosynthesis
Linked pathways: L-serine -> L-serine biosynthesis I
Evidence in the reference record: experimental

Summary (from the reference record of this pathway):
General Background Saccharomyces cerevisiae can biosynthesize glycine via three different pathways. When the cells are grown with glucose as the carbon source, two alternative pathways operate. In one pathway L-threonine aldolase, encoded by GLY1, produces glycine from L-threonine (which is produced from the glycolytic intermediate oxaloacetate) (see glycine biosynthesis IV). In the other pathway glycine is formed from L-serine (a product of 3-phospho-D-glycerate, another glycolytic intermediate) via two serine hydroxymethyltransferases - a cytosolic enzyme (SHMT2) and a mitochondrial enzyme (SHMT1) (see glycine biosynthesis I). The two isoforms are reported to work in opposite directions, depending on the culture conditions [PMID 9398220]. When the cells are grown with a non-fermentable carbon source, such as ethanol and acetate, glycine is produced from glyoxylate, a product of the glyoxylate cycle, by the enzyme alanine--glyoxylate aminotransferase 1 (see glycine biosynthesis III). About This Pathway This single reaction pathway, catalyzed by serine hydroxymethyltransferase, is the major pathway for biosynthesis of glycine in Escherichia coli K-12, and the main source for one carbon units, which are stored in the form of 5,10-methylenetetrahydropteroyl mono-L-glutamate. In Saccharomyces cerevisiae, mitochondrial and cytoplasmic serine hydroxymethyltransferase (SHMT) isozymes are encoded by distinct nuclear genes (SHM1 and SHM2). As in Escherichia coli, SHMT is the major provider of not only glycine, but also of one-carbon units [PMID 9398220]. When yeast was grown on L-serine as the primary one-carbon source, the cytoplasmic isozyme was the main provider of glycine and one-carbon groups for purine synthesis. When grown on glycine, the mitochondrial SHMT was the predominant isozyme catalyzing the synthesis of serine from glycine and one-carbon units. However, when both serine and glycine were present, the mitochondrial SHMT made a significant contribution of one-carbon units, but not glycine, for purine synthesis [PMID 9398220].
